Quorum sensing - Blastococcus saxobsidens
KEGG pathway bsd02024
Organism: Blastococcus saxobsidens (Prokaryotes > Bacteria > Actinomycetota > Blastococcus)
Derived from the reference map by orthology, which does not show that the pathway is active here.
Class: Cellular Processes > Cellular community - prokaryotes

Genes:
trpE (BLASA_2275): Anthranilate synthase component 1 [K01657; EC 4.1.3.27]
aroF (BLASA_2142): 3-deoxy-7-phosphoheptulonate synthase (Phospho-2-dehydro-3-deoxyheptonate aldolase) (DAHP synthetase class II) [K01626; EC 2.5.1.54]
aroG (BLASA_3119): Phospho-2-dehydro-3-deoxyheptonate aldolase, Phe-sensitive [K01626; EC 2.5.1.54]
BLASA_0981: Putative phenazine biosynthesis protein PhzF [K06998; EC 5.3.3.17]
BLASA_3368: conserved protein of unknown function [K11530; EC 5.3.1.32]
BLASA_4781: Extracellular solute-binding protein [K02055]
BLASA_4783: ABC-transporter membrane protein [K02053]
BLASA_4782: ABC-transporter transport protein [K02054]
cysA4 (BLASA_4784): Sulfate/thiosulfate import ATP-binding protein cysA [K02052]
BLASA_0454: Extracellular amino acid-binding receptor [K01999]
BLASA_1601: ABC-type branched-chain amino acid transport system, outer-membrane component [K01999]
BLASA_2290: ABC-type branched-chain amino acid transport system, Extracellular ligand-binding receptor [K01999]
BLASA_2564: ABC-type branched-chain amino acid transport systems, extracellular component [K01999]
BLASA_2578: putative Amino acid-binding protein [K01999]
BLASA_0456: Branched-chain amino acid ABC-type transport system, permease component [K01997]
braD (BLASA_1215): Branched-chain amino acid ABC-type transport system, permease component [K01997]
BLASA_1602: Branched-chain amino acid ABC-type transport system, permease component [K01997]
BLASA_2294: Branched-chain amino acid ABC-type transport system, permease component [K01997]
BLASA_2537: Amino acid/amide ABC transporter membrane protein 1, HAAT family [K01997]
BLASA_2563: branched-chain amino acid ABC transporter, permease protein [K01997]
BLASA_2580: Branched-chain amino acid ABC-type transport system, permease component [K01997]
BLASA_0455: ABC-type branched-chain amino acid transport system, permease component [K01998]
braE (BLASA_1216): ABC-type branched-chain amino acid transport system, permease component [K01998]
BLASA_1603: ABC-type branched-chain amino acid transport systems, ATPase component [K01995]
BLASA_2293: ABC-type branched-chain amino acid transport system, permease component [K01998]
BLASA_2538: branched-chain amino acid ABC transport permease [K01998]
BLASA_2562: Amino acid/amide ABC transporter membrane component, HAAT family [K01998]
BLASA_2579: ABC-type branched-chain amino acid transport system, permease component [K01998]
BLASA_0458: High-affinity branched-chain amino acid transport protein (ABC superfamily, ATP-binding) [K01995]
braF (BLASA_1214): high-affinity branched-chain amino acid ABC transporter, ATP-binding protein [K01995]
BLASA_2292: ABC-type branched-chain amino acid transport systems, ATPase component [K01995]
BLASA_2536: high-affinity branched-chain amino acid ABC transporter, ATP binding protein (modular protein) [K01995]
BLASA_2561: Branched-chain amino acid ABC transporter, ATP-binding protein [K01995]
livG (BLASA_2582): High-affinity branched-chain amino acid transport protein (ABC superfamily, ATP-binding) [K01995]
BLASA_0457: high-affinity branched-chain amino acid transport protein (ABC superfamily, ATP-binding) [K01996]
braG (BLASA_1213): High-affinity branched-chain amino acid transport protein (ABC superfamily, ATP-binding protein) [K01996]
ABC transporter (BLASA_1604): putative branched-chain amino acid transport protein [K01996]
BLASA_2291: ABC-type branched-chain amino acid transport systems, ATPase component [K01996]
braG2 (BLASA_2560): High-affinity branched-chain amino acid transport ATP-binding protein [K01996]
livF (BLASA_2581): high-affinity branched-chain amino acid transport protein (ABC superfamily, ATP-binding) [K01996]
BLASA_1046: Acyl-CoA synthetase (AMP-forming)/AMP-acid ligase [K01897; EC 6.2.1.3]
BLASA_1235: putative long-chain fatty acid ligase [K01897; EC 6.2.1.3]
fadD (BLASA_1757): Long chain acyl-CoA synthetase (AMP-forming)/AMP-acid ligase II [K01897; EC 6.2.1.3]
BLASA_2123: putative long-chain-fatty-acid--CoA ligase [K01897; EC 6.2.1.3]
BLASA_2252: Acyl-CoA synthetase (AMP-forming) [K01897; EC 6.2.1.3]
BLASA_2830: putative O-succinylbenzoate--CoA ligase (menE) [K01897; EC 6.2.1.3]
lcfB (BLASA_3972): Long-chain-fatty-acid--CoA ligase [K01897; EC 6.2.1.3]
BLASA_4375: Acyl-CoA synthetase (AMP-forming)/AMP-acid ligase II [K01897; EC 6.2.1.3]
BLASA_4479: Acyl-CoA synthetase (AMP-forming)/AMP-acid ligase [K01897; EC 6.2.1.3]
BLASA_4629: AMP-dependent Acyl-CoA synthetase and ligase [K01897; EC 6.2.1.3]
BLASA_0516: Transcriptional regulator, Crp/Fnr family [K10914]
BLASA_1353: Transcriptional regulator, Crp/Fnr family [K10914]
ribD (BLASA_2378): bifunctional: diaminohydroxyphosphoribosylaminopyrimidine deaminase (N-terminal); 5-amino-6-(5-phosphoribosylamino) uracil reductase [K11752; EC 3.5.4.26, 1.1.1.193]
oppA (BLASA_0934): ABC-type oligopeptide transport system, substrate-binding component [K15580]
oppB (BLASA_0935): Oligopeptide ABC transporter permease subunit, substrate-binding [K15581]
oppC (BLASA_0936): ABC dipeptide transporter permease protein [K15582]
oppD (BLASA_0937): Oligopeptide transport protein (ABC superfamily, ATP-binding protein) [K15583]
oppF2 (BLASA_0938): Oligopeptide transport protein (ABC superfamily, ATP-binding protein) [K10823]
dppA (BLASA_0286): ABC-type dipeptide transport system, periplasmic component [K02035]
dppA2 (BLASA_0480): ABC-type dipeptide transport system, substrate-binding component [K02035]
BLASA_1692: putative Extracellular solute-binding protein [K02035]
BLASA_2837: putative Extracellular solute-binding protein [K02035]
BLASA_2908: ABC-type dipeptide transport system extracellular component-like protein [K02035]
BLASA_3235: ABC-type dipeptide transport system [K02035]
dppB (BLASA_0287): ABC-type dipeptide/oligopeptide/nickel transport system, permease component [K02033]
dppB2 (BLASA_0481): Dipeptide transport system permease protein dppB (ABC transporter) [K02033]
BLASA_1693: putative ABC transporter permease protein; putative oligopeptide/dipeptide transport protein [K02033]
BLASA_2836: putative peptide transport system permease [K02033]
dppC (BLASA_0288): ABC-type dipeptide/oligopeptide/nickel transport system, permease component [K02034]
dppC2 (BLASA_0482): Dipeptide transport system permease protein dppC (ABC transporter) [K02034]
dipeptide transporter (BLASA_2835): membrane component of ABC superfamily [K02034]
dppD (BLASA_0289): Oligopeptide ABC transporter (ATP-binding protein) [K02031]
dppD2 (BLASA_0483): ABC transporter ATP-binding protein, oligo/dipeptide transport protein [K02031]
oppD2 (BLASA_2834): Oligopeptide transport protein (ABC superfamily, ATP-binding protein) [K02031]
dppF (BLASA_0290): oligopeptide/dipeptide ABC transporter ATP-binding protein [K02032]
oppF (BLASA_0484): Oligopeptide transport protein (ABC superfamily, ATP-binding protein) [K02032]
ABC transporter protein (BLASA_2833): putative oligopeptide/dipeptide ABC transporter, ABC transporter [K02032]
oxaA (BLASA_5075): Preprotein translocase subunit YidC [K03217]
secE (BLASA_4326): Preprotein translocase, SecE subunit [K03073]
secG (BLASA_3234): protein-export membrane protein secG [K03075]
secY (BLASA_4278): Preprotein translocase secY subunit [K03076]
BLASA_2326: Preprotein translocase, YajC subunit [K03210]
secA (BLASA_4098): Protein translocase subunit secA [K03070; EC 7.4.2.8]
ftsY (BLASA_3800): Cell division protein ftsY homolog [K03110]
ffh (BLASA_3790): 4.5S-RNP protein, GTP-binding export factor, part of signal recognition particle with 4.5 RNA, ffh family (fifty four homolog) [K03106; EC 3.6.5.4]
